Organism: Micromonospora zingiberis. Proteins placed by automatic annotation (unreviewed entries).

Other members. Genes: E0H26_25740 (A0A4R0G5B0)

Pathway: phytoene biosynthesis (carotenoid biosynthesis) in Micromonospora zingiberis.
